Organism: Morus notabilis. Proteins placed by automatic annotation (unreviewed entries).

Sub-pathway: S-adenosyl-L-methionine from L-methionine
Step 1 of 1: methionine adenosyltransferase (EC 2.5.1.6). Genes: L484_003267 (W9QTI2), L484_013867 (W9QYE6), L484_022555 (W9R8A3), L484_025140 (W9RAW2)
  L-methionine + ATP + H2O = S-adenosyl-L-methionine + phosphate + diphosphate [RHEA:21080]

Pathway: S-adenosyl-L-methionine biosynthesis (amino-acid biosynthesis) in Morus notabilis.
